A KEGG organism pathway
Organism: Planococcus plakortidis (Prokaryotes > Bacteria > Bacilli > Planococcus)
Genes are placed on KEGG's reference pathway by orthology. The organism may not use every step.

[Reactions]
* D-Ribose 5-phosphate + D-Glyceraldehyde 3-phosphate + L-Glutamine => Pyridoxal phosphate. D-Ribose 5-phosphate + D-Glyceraldehyde 3-phosphate + L-Glutamine <=> Pyridoxal phosphate + L-Glutamate + 3 H2O + Orthophosphate (R10089, EC 4.3.3.6). Catalysed by pyridoxal 5'-phosphate synthase pdxS subunit: BBI15_11730; pyridoxal 5'-phosphate synthase pdxT subunit: BBI15_11735.
* O-Phospho-4-hydroxy-L-threonine => 4-Hydroxy-L-threonine. O-Phospho-4-hydroxy-L-threonine + H2O <=> 4-Hydroxy-L-threonine + Orthophosphate (R05086, EC 4.2.3.1). Catalysed by threonine synthase: BBI15_06590.
* Pyridoxal => Pyridoxal phosphate. ATP + Pyridoxal <=> ADP + Pyridoxal phosphate (R00174, EC 2.7.1.35). Catalysed by pyridoxine kinase: BBI15_08495.
* Pyridoxine => Pyridoxine phosphate. ATP + Pyridoxine <=> ADP + Pyridoxine phosphate (R01909, EC 2.7.1.35). Catalysed by pyridoxine kinase: BBI15_08495.
* Pyridoxamine => Pyridoxamine phosphate. ATP + Pyridoxamine <=> ADP + Pyridoxamine phosphate (R02493, EC 2.7.1.35). Catalysed by pyridoxine kinase: BBI15_08495.

This pathway is Vitamin B6 metabolism - Planococcus plakortidis.
KEGG pathway ppla00750
Class: Metabolism > Metabolism of cofactors and vitamins

[Modules complete in this genome]
* Pyridoxal phosphate biosynthesis, R5P + glyceraldehyde-3P + glutamine => pyridoxal-P (M00916)
